Organism: Butyrivibrio hungatei. Proteins placed by automatic annotation (unreviewed entries).

Sub-pathway: sn-glycerol 3-phosphate from glycerol
Step 1 of 1: glycerol kinase (EC 2.7.1.30). Genes: glpK (bhn_I1092, A0A1D9P0H4), glpK (SAMN02910451_00156, A0A1G5ADV4)
  glycerol + ATP = sn-glycerol 3-phosphate + ADP + H(+) [RHEA:21644]

Pathway: glycerol degradation via glycerol kinase pathway (polyol metabolism) in Butyrivibrio hungatei.
